GMP biosynthesis via salvage pathway in Weissella kandleri

Class: Purine metabolism. Proteins placed by automatic annotation (unreviewed entries).

Sub-pathway: GMP from guanine
Step 1 of 1: hypoxanthine phosphoribosyltransferase (EC 2.4.2.8). Genes: IV73_GL001249 (A0A0R2JB84), IV73_GL001170 (A0A0R2JK53)
  IMP + diphosphate = hypoxanthine + 5-phospho-alpha-D-ribose 1-diphosphate [RHEA:17973]
  GMP + diphosphate = guanine + 5-phospho-alpha-D-ribose 1-diphosphate [RHEA:25424]
